Organism: Azonexus hydrophilus. Proteins placed by automatic annotation (unreviewed entries).

Member: ribonucleoside-diphosphate reductase (EC 1.17.4.1). Genes: BJN45_05765 (A0A1R1I7J0), BJN45_05750 (A0A1R1I7K1)
  a 2'-deoxyribonucleoside 5'-diphosphate + [thioredoxin]-disulfide + H2O = a ribonucleoside 5'-diphosphate + [thioredoxin]-dithiol [RHEA:23252]

Pathway: DNA replication (genetic information processing) in Azonexus hydrophilus.
